Organism: Orrella dioscoreae, genome GCF_900089455.2 (Betaproteobacteria); 2 of 3 orthologous groups of one pathway present.

- SrkA, Homoserine kinase (COG2334; EC 2.7.1.39): ODI_RS10295 (WP_067759891.1, 322 aa)
  L-homoserine + ATP = O-phospho-L-homoserine + ADP + H(+)
- ThrC, Threonine synthase (COG0498; EC 4.2.3.1): ODI_RS08110 (WP_067759480.1, 471 aa)
  O-phospho-L-homoserine + H2O = L-threonine + phosphate
Not found in this genome: ThrB (COG0083)

Pathway or system: Threonine biosynthesis.
